Gut microbiome atlas model msp_0181: Nicotinate and nicotinamide metabolism
Organism: unclassified Marvinbryantia (metagenomic species pangenome msp_0181)
17 reactions.
The model file names no subsystems; reactions are grouped by the subsystem or pathway that their identifiers have in BiGG, VMH, KEGG or MetaCyc, so a group may be only a fragment of its pathway.

- ATP + NAD => NADP + ADP in the cytosol. ATP:NAD+ 2'-phosphotransferase (EC 2.7.1.23), no gene assigned.
- ATP + Nicotinamide ribonucleotide <=> NAD + PPi in the cytosol. ATP:nicotinamide-nucleotide adenylyltransferase (EC 2.7.7.1, 2.7.7.18), no gene assigned.
- O2 + L-Aspartate => H2O2 + H+ + Iminoaspartate in the cytosol. L-aspartate oxidase (EC 1.4.3.16), no gene assigned.
- NADPH + H+ + 6-Hydroxynicotinate => H2O + NADP + Niacin in the cytosol. nicotinate:NADP+ 6-oxidoreductase (hydroxylating) (EC 1.17.1.5), no gene assigned.
- PPi + Nicotinate ribonucleotide <=> H+ + PRPP + Niacin in the cytosol. Nicotinate D-ribonucleotide:pyrophosphate phosphoribosyltransferase (EC 2.4.2.11), no gene assigned.
- Phosphate + Nicotinate D-ribonucleoside <=> Niacin + Ribose 1-phosphate in the cytosol. Nicotinate D-ribonucleoside:orthophosphate ribosyltransferase (EC 2.4.2.1), no gene assigned.
- Phosphate + N-Ribosylnicotinamide <=> Nicotinamide + Ribose 1-phosphate in the cytosol. N-Ribosylnicotinamide:orthophosphate ribosyltransferase (EC 2.4.2.1), no gene assigned.
- H2O + Nicotinamide => NH3 + Niacin in the cytosol. Nicotinamide amidohydrolase (EC 3.5.1.19), no gene assigned.
- H2O + Nicotinamide ribonucleotide => NH3 + Nicotinate ribonucleotide in the cytosol. Nicotinamide-D-ribonucleotide amidohydrolase (EC 3.5.1.42), no gene assigned.
- ATP + Nicotinate ribonucleotide <=> PPi + Deamido-NAD in the cytosol. ATP:nicotinamide-nucleotide adenylyltransferase (EC 2.7.7.1, 2.7.7.18), no gene assigned.
- H2O + ATP + L-Glutamine + Deamido-NAD => NAD + PPi + AMP + L-Glutamate in the cytosol. Deamido-NAD+:L-glutamine amido-ligase (AMP-forming) (EC 6.3.5.1), no gene assigned.
- H2O + Nicotinate ribonucleotide => Phosphate + H+ + Nicotinate D-ribonucleoside in the cytosol. Nicotinate D-ribonucleotide phosphohydrolase (EC 3.1.3.5), no gene assigned.
- H2O + Nicotinamide ribonucleotide => Phosphate + H+ + N-Ribosylnicotinamide in the cytosol. Nicotinamide ribonucleotide phosphohydrolase (EC 3.1.3.5), no gene assigned.
- H2O + N-Ribosylnicotinamide => H+ + D-Ribose + Nicotinamide in the cytosol. N-Ribosylnicotinamide ribohydrolase (EC 3.2.2.1), no gene assigned.
- 2,3-Dimethylmalate <=> H2O + Dimethylmaleic acid in the cytosol. 2,3-Dimethylmalate hydro-lyase (EC 4.2.1.85), no gene assigned.
- NADP + L-Aspartate => NADPH + 2 H+ + Iminoaspartate in the cytosol. L-aspartate:NADP+ oxidoreductase (deaminating) (EC 1.4.1.21), no gene assigned.
- NAD + L-Aspartate => NADH + 2 H+ + Iminoaspartate in the cytosol. L-aspartate:NAD+ oxidoreductase (deaminating) (EC 1.4.1.21), no gene assigned.